Organism: Lactovum miscens. Proteins placed by automatic annotation (unreviewed entries).

Member: tRNA (guanine(46)-N(7))-methyltransferase (EC 2.1.1.33). Genes: trmB (HNQ37_001206, A0A841C685)
  guanosine(46) in tRNA + S-adenosyl-L-methionine = N(7)-methylguanosine(46) in tRNA + S-adenosyl-L-homocysteine [RHEA:42708]

Pathway: N(7)-methylguanine-tRNA biosynthesis (trna modification) in Lactovum miscens.
